# Riboflavin metabolism - Oryza glaberrima (African rice)
KEGG pathway ogl00740
Organism: Oryza glaberrima (African rice) (Eukaryotes > Plants > Monocots > Grass family)
Derived from the reference map by orthology, which does not show that the pathway is active here.
Class: Metabolism > Metabolism of cofactors and vitamins

## Riboflavin biosynthesis, plants and bacteria, GTP => riboflavin/FMN/FAD (module M00125, complete in this genome)
1. GTP => 2,5-Diamino-6-(5-phospho-D-ribosylamino)pyrimidin-4(3H)-one. GTP + 4 H2O <=> Formate + 2,5-Diamino-6-(5-phospho-D-ribosylamino)pyrimidin-4(3H)-one + 2 Orthophosphate (R00425, EC 3.5.4.25). Catalysed by 3,4-dihydroxy 2-butanone 4-phosphate synthase / GTP cyclohydrolase II: 127762941, 127774496, 127781580.
2. 2,5-Diamino-6-(5-phospho-D-ribosylamino)pyrimidin-4(3H)-one => 5-Amino-6-(5'-phosphoribosylamino)uracil. 2,5-Diamino-6-(5-phospho-D-ribosylamino)pyrimidin-4(3H)-one + H2O <=> 5-Amino-6-(5'-phosphoribosylamino)uracil + Ammonia (R03459, EC 3.5.4.26). Catalysed by diaminohydroxyphosphoribosylaminopyrimidine deaminase / 5-amino-6-(5-phosphoribosylamino)uracil reductase: 127764256, 127767731.
3. 5-Amino-6-(5'-phosphoribosylamino)uracil => 5-Amino-6-(5'-phospho-D-ribitylamino)uracil. 5-Amino-6-(5'-phospho-D-ribitylamino)uracil + NADP+ <=> 5-Amino-6-(5'-phosphoribosylamino)uracil + NADPH + H+ (R03458, EC 1.1.1.193). Catalysed by diaminohydroxyphosphoribosylaminopyrimidine deaminase / 5-amino-6-(5-phosphoribosylamino)uracil reductase: 127764256, 127767731.
4. 5-Amino-6-(5'-phospho-D-ribitylamino)uracil => 5-Amino-6-(1-D-ribitylamino)uracil. 5-Amino-6-(5'-phospho-D-ribitylamino)uracil + H2O <=> 5-Amino-6-(1-D-ribitylamino)uracil + Orthophosphate (R07280, EC 3.1.3.104). Catalysed by FMN hydrolase / 5-amino-6-(5-phospho-D-ribitylamino)uracil phosphatase: 127754315; 5-amino-6-(5-phospho-D-ribitylamino)uracil phosphatase: 127769419, 127784672.
5. New starting compound: D-Ribulose 5-phosphate => L-3,4-Dihydroxybutan-2-one 4-phosphate. D-Ribulose 5-phosphate <=> L-3,4-Dihydroxybutan-2-one 4-phosphate + Formate (R07281, EC 4.1.99.12). Catalysed by 3,4-dihydroxy 2-butanone 4-phosphate synthase / GTP cyclohydrolase II: 127762941, 127774496, 127781580.
6. 5-Amino-6-(1-D-ribitylamino)uracil + L-3,4-Dihydroxybutan-2-one 4-phosphate => 6,7-Dimethyl-8-(D-ribityl)lumazine. 5-Amino-6-(1-D-ribitylamino)uracil + L-3,4-Dihydroxybutan-2-one 4-phosphate <=> 6,7-Dimethyl-8-(D-ribityl)lumazine + 2 H2O + Orthophosphate (R04457, EC 2.5.1.78). Catalysed by 6,7-dimethyl-8-ribityllumazine synthase: 127771408.
7. 6,7-Dimethyl-8-(D-ribityl)lumazine => Riboflavin. 2 6,7-Dimethyl-8-(D-ribityl)lumazine <=> Riboflavin + 5-Amino-6-(1-D-ribitylamino)uracil (R00066, EC 2.5.1.9). Catalysed by riboflavin synthase: 127756733.
8. Riboflavin => FMN. ATP + Riboflavin <=> ADP + FMN (R00549, EC 2.7.1.26). Catalysed by riboflavin kinase / FMN hydrolase: 127752774, 127753363, 127756609.
9. FMN => FAD. ATP + FMN <=> Diphosphate + FAD (R00161, EC 2.7.7.2). Catalysed by FAD synthetase: 127766207.

## Further reactions
FMN => Riboflavin. FMN + H2O <=> Riboflavin + Orthophosphate (R00548, EC 3.1.3.102, 3.1.3.2). Catalysed by tartrate-resistant acid phosphatase type 5: 127752429, 127754014, 127754055, 127768932; FMN hydrolase / 5-amino-6-(5-phospho-D-ribitylamino)uracil phosphatase: 127754315; riboflavin kinase / FMN hydrolase: 127752774, 127753363, 127756609.
FAD => FMN. FAD + H2O <=> AMP + FMN (R00160, EC 3.6.1.18, 3.6.1.9). Catalysed by ectonucleotide pyrophosphatase/phosphodiesterase family member 1/3: 127785231; ADP-ribose/FAD diphosphatase: 127784484.
Prenol => Dimethylallyl phosphate. Prenol + ATP <=> Dimethylallyl phosphate + ADP (R12897, EC 2.7.1.-). Catalysed by hydroxyethylthiazole kinase: 127760291.

## Compounds on the reference map, across all species
FAD; GTP; FMN; D-Ribulose 5-phosphate; Dimethylallyl diphosphate; Riboflavin; Ribitol; Reduced riboflavin; 5-Amino-6-(5'-phosphoribosylamino)uracil; 2,5-Diamino-6-(5-phospho-D-ribosylamino)pyrimidin-4(3H)-one; FADH2; Prenol; Lumichrome; Reduced FMN; Dimethylbenzimidazole; 6,7-Dimethyl-8-(D-ribityl)lumazine; 5-Amino-6-(5'-phospho-D-ribitylamino)uracil; 5-Amino-6-(1-D-ribitylamino)uracil; 7-Hydroxy-6-methyl-8-ribityllumazine; L-3,4-Dihydroxybutan-2-one 4-phosphate; 2-Amino-5-formylamino-6-(5-phospho-D-ribosylamino)pyrimidin-4(3H)-one; 2,5-Diamino-6-(5-phospho-D-ribitylamino)pyrimidin-4(3H)-one; Dimethylallyl phosphate; Prenylated FMNH2

## Modules complete in this genome
Riboflavin biosynthesis, plants and bacteria, GTP => riboflavin/FMN/FAD (M00125)

## Related pathways
Pentose phosphate pathway; Pentose and glucuronate interconversions; Purine metabolism; Porphyrin metabolism; Terpenoid backbone biosynthesis
